CTP biosynthesis via de novo pathway in Hymenobacter polaris

Class: Pyrimidine metabolism. Proteins placed by automatic annotation (unreviewed entries).

Sub-pathway: UDP from UMP (UMPK route)
Step 1 of 1: UMP kinase (EC 2.7.4.22). Genes: pyrH (HHL22_18960, A0A7Y0FP86)
  UMP + ATP = UDP + ADP [RHEA:24400]

Sub-pathway: CTP from UDP
Step 2 of 2: CTP synthase (glutamine hydrolyzing) (EC 6.3.4.2). Genes: pyrG (HHL22_20175, A0A7Y0AHR2)
  UTP + L-glutamine + ATP + H2O = CTP + L-glutamate + ADP + phosphate + 2 H(+) [RHEA:26426]
  L-glutamine + H2O = L-glutamate + NH4(+) [RHEA:15889]
  UTP + NH4(+) + ATP = CTP + ADP + phosphate + 2 H(+) [RHEA:16597]
